LPS lipid A biosynthesis in Saccharibacillus brassicae

Class: Bacterial outer membrane biogenesis. Proteins placed by automatic annotation (unreviewed entries).

Member: UDP-N-acetylglucosamine diphosphorylase (EC 2.7.7.23); glucosamine-1-phosphate N-acetyltransferase (EC 2.3.1.157). Genes: glmU (FFV09_10790, A0A4Y6UUC3)
  N-acetyl-alpha-D-glucosamine 1-phosphate + UTP + H(+) = UDP-N-acetyl-alpha-D-glucosamine + diphosphate [RHEA:13509]
  alpha-D-glucosamine 1-phosphate + acetyl-CoA = N-acetyl-alpha-D-glucosamine 1-phosphate + CoA + H(+) [RHEA:13725]
